Regulon: LOC104800084 targets (part 1 of 2)
Species: Tarenaya hassleriana
Database: PlantRegMap
Product: ethylene-responsive transcription factor ERF021
Method: promoter scan with the factor's binding motif, no further support

Genes with the motif in their promoter (2797):
LOC104798337, LOC104798343, LOC104798347, LOC104798353, LOC104798354, LOC104798364, LOC104798404, LOC104798428, LOC104798441, LOC104798446, LOC104798452, LOC104798469, LOC104798472, LOC104798484, LOC104798485, LOC104798491, LOC104798492, LOC104798496, LOC104798516, LOC104798525, LOC104798526, LOC104798535, LOC104798536, LOC104798565, LOC104798567,
LOC104798574, LOC104798589, LOC104798595, LOC104798618, LOC104798619, LOC104798622, LOC104798651, LOC104798669, LOC104798681, LOC104798682, LOC104798685, LOC104798687, LOC104798691, LOC104798699, LOC104798711, LOC104798716, LOC104798752, LOC104798783, LOC104798793, LOC104798799, LOC104798804, LOC104798806, LOC104798808, LOC104798822, LOC104798830,
LOC104798835, LOC104798836, LOC104798837, LOC104798840, LOC104798851, LOC104798861, LOC104798870, LOC104798881, LOC104798891, LOC104798918, LOC104798932, LOC104798940, LOC104798945, LOC104798949, LOC104798952, LOC104798953, LOC104798961, LOC104798968, LOC104798990, LOC104798992, LOC104799026, LOC104799042, LOC104799044, LOC104799049, LOC104799066,
LOC104799069, LOC104799072, LOC104799089, LOC104799099, LOC104799103, LOC104799110, LOC104799116, LOC104799134, LOC104799144, LOC104799158, LOC104799161, LOC104799164, LOC104799172, LOC104799179, LOC104799186, LOC104799195, LOC104799198, LOC104799222, LOC104799224, LOC104799225, LOC104799263, LOC104799267, LOC104799283, LOC104799288, LOC104799304,
LOC104799315, LOC104799320, LOC104799327, LOC104799356, LOC104799357, LOC104799361, LOC104799372, LOC104799411, LOC104799432, LOC104799436, LOC104799453, LOC104799475, LOC104799479, LOC104799492, LOC104799498, LOC104799523, LOC104799524, LOC104799532, LOC104799548, LOC104799556, LOC104799559, LOC104799574, LOC104799576, LOC104799578, LOC104799587,
LOC104799615, LOC104799621, LOC104799627, LOC104799647, LOC104799657, LOC104799660, LOC104799670, LOC104799681, LOC104799684, LOC104799700, LOC104799701, LOC104799711, LOC104799722, LOC104799726, LOC104799729, LOC104799734, LOC104799735, LOC104799741, LOC104799770, LOC104799777, LOC104799781, LOC104799785, LOC104799813, LOC104799825, LOC104799831,
LOC104799861, LOC104799872, LOC104799898, LOC104799900, LOC104799905, LOC104799907, LOC104799941, LOC104799942, LOC104799951, LOC104799958, LOC104799971, LOC104799987, LOC104799990, LOC104800002, LOC104800003, LOC104800004, LOC104800012, LOC104800019, LOC104800026, LOC104800031, LOC104800033, LOC104800040, LOC104800042, LOC104800043, LOC104800047,
LOC104800053, LOC104800058, LOC104800081, LOC104800108, LOC104800127, LOC104800129, LOC104800130, LOC104800132, LOC104800133, LOC104800134, LOC104800147, LOC104800151, LOC104800162, LOC104800174, LOC104800187, LOC104800207, LOC104800212, LOC104800217, LOC104800234, LOC104800245, LOC104800247, LOC104800252, LOC104800261, LOC104800268, LOC104800270,
LOC104800274, LOC104800276, LOC104800319, LOC104800336, LOC104800340, LOC104800343, LOC104800349, LOC104800356, LOC104800371, LOC104800376, LOC104800388, LOC104800389, LOC104800401, LOC104800403, LOC104800404, LOC104800415, LOC104800433, LOC104800442, LOC104800461, LOC104800473, LOC104800475, LOC104800480, LOC104800481, LOC104800491, LOC104800525,
LOC104800539, LOC104800541, LOC104800557, LOC104800575, LOC104800582, LOC104800610, LOC104800611, LOC104800624, LOC104800625, LOC104800627, LOC104800705, LOC104800708, LOC104800719, LOC104800737, LOC104800740, LOC104800752, LOC104800761, LOC104800771, LOC104800776, LOC104800789, LOC104800792, LOC104800805, LOC104800830, LOC104800860, LOC104800893,
LOC104800902, LOC104800922, LOC104800923, LOC104800940, LOC104800941, LOC104800944, LOC104800957, LOC104800962, LOC104800967, LOC104801020, LOC104801043, LOC104801053, LOC104801060, LOC104801066, LOC104801075, LOC104801100, LOC104801102, LOC104801105, LOC104801106, LOC104801122, LOC104801124, LOC104801126, LOC104801127, LOC104801129, LOC104801147,
LOC104801148, LOC104801167, LOC104801179, LOC104801180, LOC104801181, LOC104801197, LOC104801198, LOC104801199, LOC104801208, LOC104801231, LOC104801239, LOC104801246, LOC104801249, LOC104801250, LOC104801259, LOC104801276, LOC104801277, LOC104801354, LOC104801377, LOC104801379, LOC104801388, LOC104801396, LOC104801397, LOC104801408, LOC104801421,
LOC104801425, LOC104801441, LOC104801442, LOC104801465, LOC104801469, LOC104801473, LOC104801490, LOC104801511, LOC104801517, LOC104801540, LOC104801555, LOC104801558, LOC104801560, LOC104801562, LOC104801568, LOC104801573, LOC104801586, LOC104801593, LOC104801611, LOC104801622, LOC104801623, LOC104801653, LOC104801673, LOC104801686, LOC104801687,
LOC104801691, LOC104801696, LOC104801707, LOC104801709, LOC104801721, LOC104801726, LOC104801730, LOC104801735, LOC104801748, LOC104801793, LOC104801801, LOC104801819, LOC104801822, LOC104801873, LOC104801875, LOC104801903, LOC104801908, LOC104801910, LOC104801922, LOC104801929, LOC104801944, LOC104801952, LOC104801958, LOC104801964, LOC104801966,
LOC104801971, LOC104801972, LOC104801992, LOC104802017, LOC104802019, LOC104802065, LOC104802071, LOC104802080, LOC104802099, LOC104802116, LOC104802132, LOC104802151, LOC104802157, LOC104802159, LOC104802174, LOC104802176, LOC104802180, LOC104802213, LOC104802228, LOC104802233, LOC104802241, LOC104802244, LOC104802245, LOC104802247, LOC104802266,
LOC104802276, LOC104802285, LOC104802288, LOC104802307, LOC104802333, LOC104802334, LOC104802338, LOC104802340, LOC104802355, LOC104802364, LOC104802365, LOC104802366, LOC104802370, LOC104802381, LOC104802387, LOC104802427, LOC104802457, LOC104802478, LOC104802482, LOC104802516, LOC104802523, LOC104802524, LOC104802534, LOC104802544, LOC104802550,
LOC104802559, LOC104802567, LOC104802568, LOC104802574, LOC104802575, LOC104802577, LOC104802594, LOC104802595, LOC104802601, LOC104802606, LOC104802615, LOC104802629, LOC104802638, LOC104802640, LOC104802654, LOC104802664, LOC104802682, LOC104802695, LOC104802700, LOC104802712, LOC104802714, LOC104802716, LOC104802731, LOC104802739, LOC104802741,
LOC104802747, LOC104802750, LOC104802756, LOC104802774, LOC104802803, LOC104802811, LOC104802827, LOC104802829, LOC104802830, LOC104802865, LOC104802873, LOC104802893, LOC104802901, LOC104802925, LOC104802960, LOC104802961, LOC104802966, LOC104802973, LOC104802988, LOC104802995, LOC104802999, LOC104803002, LOC104803013, LOC104803014, LOC104803022,
LOC104803031, LOC104803043, LOC104803054, LOC104803057, LOC104803065, LOC104803067, LOC104803078, LOC104803081, LOC104803085, LOC104803115, LOC104803117, LOC104803121, LOC104803135, LOC104803145, LOC104803156, LOC104803158, LOC104803159, LOC104803186, LOC104803189, LOC104803191, LOC104803203, LOC104803210, LOC104803224, LOC104803230, LOC104803238,
LOC104803256, LOC104803261, LOC104803269, LOC104803285, LOC104803287, LOC104803294, LOC104803308, LOC104803312, LOC104803317, LOC104803319, LOC104803327, LOC104803345, LOC104803360, LOC104803387, LOC104803393, LOC104803406, LOC104803414, LOC104803415, LOC104803418, LOC104803419, LOC104803421, LOC104803422, LOC104803427, LOC104803435, LOC104803457,
LOC104803465, LOC104803466, LOC104803487, LOC104803501, LOC104803538, LOC104803539, LOC104803544, LOC104803546, LOC104803553, LOC104803555, LOC104803583, LOC104803586, LOC104803633, LOC104803669, LOC104803722, LOC104803725, LOC104803727, LOC104803734, LOC104803748, LOC104803779, LOC104803780, LOC104803809, LOC104803862, LOC104803889, LOC104803894,
LOC104803896, LOC104803905, LOC104803923, LOC104803933, LOC104803945, LOC104803948, LOC104803961, LOC104803962, LOC104803963, LOC104803967, LOC104803972, LOC104803974, LOC104803984, LOC104803986, LOC104803991, LOC104803992, LOC104804038, LOC104804039, LOC104804044, LOC104804047, LOC104804053, LOC104804055, LOC104804075, LOC104804076, LOC104804077,
LOC104804079, LOC104804092, LOC104804100, LOC104804110, LOC104804113, LOC104804115, LOC104804130, LOC104804137, LOC104804141, LOC104804146, LOC104804153, LOC104804158, LOC104804174, LOC104804183, LOC104804214, LOC104804222, LOC104804234, LOC104804242, LOC104804243, LOC104804246, LOC104804261, LOC104804267, LOC104804275, LOC104804291, LOC104804296,
LOC104804304, LOC104804305, LOC104804318, LOC104804332, LOC104804335, LOC104804339, LOC104804342, LOC104804343, LOC104804357, LOC104804413, LOC104804428, LOC104804435, LOC104804441, LOC104804453, LOC104804476, LOC104804477, LOC104804504, LOC104804511, LOC104804513, LOC104804523, LOC104804524, LOC104804526, LOC104804531, LOC104804553, LOC104804560,
LOC104804570, LOC104804575, LOC104804576, LOC104804586, LOC104804596, LOC104804610, LOC104804612, LOC104804621, LOC104804629, LOC104804635, LOC104804636, LOC104804639, LOC104804640, LOC104804642, LOC104804649, LOC104804658, LOC104804660, LOC104804681, LOC104804689, LOC104804711, LOC104804784, LOC104804786, LOC104804787, LOC104804790, LOC104804807,
LOC104804826, LOC104804829, LOC104804835, LOC104804842, LOC104804859, LOC104804883, LOC104804889, LOC104804891, LOC104804896, LOC104804920, LOC104804949, LOC104804950, LOC104804954, LOC104804960, LOC104804962, LOC104804963, LOC104804966, LOC104804967, LOC104804973, LOC104804989, LOC104804994, LOC104804995, LOC104805005, LOC104805007, LOC104805008,
LOC104805039, LOC104805052, LOC104805063, LOC104805066, LOC104805089, LOC104805112, LOC104805122, LOC104805123, LOC104805126, LOC104805130, LOC104805133, LOC104805142, LOC104805159, LOC104805256, LOC104805267, LOC104805287, LOC104805314, LOC104805317, LOC104805324, LOC104805341, LOC104805351, LOC104805364, LOC104805378, LOC104805398, LOC104805442,
LOC104805452, LOC104805455, LOC104805476, LOC104805496, LOC104805509, LOC104805516, LOC104805532, LOC104805533, LOC104805542, LOC104805544, LOC104805562, LOC104805563, LOC104805579, LOC104805583, LOC104805593, LOC104805624, LOC104805642, LOC104805645, LOC104805649, LOC104805655, LOC104805660, LOC104805676, LOC104805706, LOC104805720, LOC104805726,
LOC104805730, LOC104805768, LOC104805786, LOC104805799, LOC104805801, LOC104805806, LOC104805865, LOC104805881, LOC104805889, LOC104805893, LOC104805903, LOC104805904, LOC104805907, LOC104805923, LOC104805931, LOC104805938, LOC104805943, LOC104805944, LOC104805946, LOC104805955, LOC104805971, LOC104805972, LOC104805975, LOC104805980, LOC104805983,
LOC104805985, LOC104805995, LOC104806011, LOC104806013, LOC104806020, LOC104806022, LOC104806023, LOC104806035, LOC104806050, LOC104806055, LOC104806058, LOC104806066, LOC104806073, LOC104806077, LOC104806087, LOC104806096, LOC104806098, LOC104806103, LOC104806119, LOC104806121, LOC104806129, LOC104806130, LOC104806153, LOC104806166, LOC104806167,
LOC104806168, LOC104806181, LOC104806184, LOC104806189, LOC104806201, LOC104806205, LOC104806212, LOC104806222, LOC104806233, LOC104806236, LOC104806240, LOC104806245, LOC104806258, LOC104806259, LOC104806274, LOC104806275, LOC104806276, LOC104806278, LOC104806281, LOC104806284, LOC104806287, LOC104806289, LOC104806309, LOC104806337, LOC104806362,
LOC104806372, LOC104806376, LOC104806390, LOC104806392, LOC104806407, LOC104806409, LOC104806410, LOC104806412, LOC104806431, LOC104806441, LOC104806444, LOC104806451, LOC104806458, LOC104806475, LOC104806478, LOC104806479, LOC104806491, LOC104806497, LOC104806507, LOC104806519, LOC104806521, LOC104806530, LOC104806552, LOC104806572, LOC104806576,
LOC104806577, LOC104806587, LOC104806595, LOC104806609, LOC104806624, LOC104806653, LOC104806666, LOC104806689, LOC104806690, LOC104806715, LOC104806716, LOC104806723, LOC104806747, LOC104806756, LOC104806758, LOC104806773, LOC104806778, LOC104806793, LOC104806815, LOC104806819, LOC104806822, LOC104806829, LOC104806850, LOC104806854, LOC104806874,
LOC104806882, LOC104806898, LOC104806901, LOC104806913, LOC104806916, LOC104806934, LOC104806935, LOC104806936, LOC104806977, LOC104806984, LOC104806987, LOC104806990, LOC104807005, LOC104807023, LOC104807036, LOC104807043, LOC104807044, LOC104807045, LOC104807056, LOC104807059, LOC104807081, LOC104807088, LOC104807098, LOC104807106, LOC104807107,
LOC104807118, LOC104807125, LOC104807128, LOC104807136, LOC104807138, LOC104807145, LOC104807147, LOC104807149, LOC104807157, LOC104807159, LOC104807160, LOC104807162, LOC104807183, LOC104807206, LOC104807245, LOC104807246, LOC104807248, LOC104807260, LOC104807263, LOC104807271, LOC104807288, LOC104807289, LOC104807290, LOC104807291, LOC104807330,
LOC104807345, LOC104807361, LOC104807363, LOC104807364, LOC104807380, LOC104807382, LOC104807413, LOC104807417, LOC104807432, LOC104807442, LOC104807475, LOC104807490, LOC104807540, LOC104807544, LOC104807556, LOC104807569, LOC104807590, LOC104807591, LOC104807595, LOC104807602, LOC104807606, LOC104807608, LOC104807611, LOC104807613, LOC104807615,
LOC104807634, LOC104807638, LOC104807652, LOC104807657, LOC104807660, LOC104807662, LOC104807700, LOC104807701, LOC104807722, LOC104807777, LOC104807781, LOC104807789, LOC104807794, LOC104807805, LOC104807814, LOC104807835, LOC104807837, LOC104807839, LOC104807843, LOC104807847, LOC104807850, LOC104807868, LOC104807872, LOC104807885, LOC104807892,
LOC104807893, LOC104807905, LOC104807906, LOC104807925, LOC104807935, LOC104807951, LOC104807971, LOC104807972, LOC104807978, LOC104807987, LOC104807990, LOC104808014, LOC104808020, LOC104808049, LOC104808060, LOC104808063, LOC104808069, LOC104808074, LOC104808075, LOC104808081, LOC104808091, LOC104808095, LOC104808097, LOC104808107, LOC104808150,
LOC104808152, LOC104808189, LOC104808225, LOC104808233, LOC104808235, LOC104808236, LOC104808285, LOC104808299, LOC104808306, LOC104808314, LOC104808315, LOC104808317, LOC104808321, LOC104808324, LOC104808334, LOC104808337, LOC104808338, LOC104808339, LOC104808340, LOC104808344, LOC104808366, LOC104808378, LOC104808420, LOC104808421, LOC104808422,
LOC104808435, LOC104808439, LOC104808441, LOC104808443, LOC104808445, LOC104808453, LOC104808488, LOC104808496, LOC104808502, LOC104808518, LOC104808542, LOC104808545, LOC104808550, LOC104808555, LOC104808563, LOC104808567, LOC104808573, LOC104808585, LOC104808590, LOC104808600, LOC104808625, LOC104808628, LOC104808673, LOC104808675, LOC104808676,
LOC104808679, LOC104808680, LOC104808713, LOC104808732, LOC104808734, LOC104808752, LOC104808760, LOC104808763, LOC104808765, LOC104808776, LOC104808792, LOC104808809, LOC104808814, LOC104808827, LOC104808835, LOC104808839, LOC104808849, LOC104808852, LOC104808854, LOC104808856, LOC104808869, LOC104808871, LOC104808872, LOC104808882, LOC104808888,
LOC104808896, LOC104808911, LOC104808920, LOC104808921, LOC104808925, LOC104808927, LOC104808938, LOC104808948, LOC104808974, LOC104808990, LOC104808993, LOC104808994, LOC104809003, LOC104809011, LOC104809029, LOC104809031, LOC104809039, LOC104809062, LOC104809076, LOC104809080, LOC104809088, LOC104809093, LOC104809117, LOC104809130, LOC104809132,
LOC104809135, LOC104809136, LOC104809150, LOC104809155, LOC104809159, LOC104809163, LOC104809168, LOC104809182, LOC104809208, LOC104809223, LOC104809229, LOC104809239, LOC104809254, LOC104809280, LOC104809285, LOC104809296, LOC104809302, LOC104809323, LOC104809335, LOC104809347, LOC104809348, LOC104809392, LOC104809439, LOC104809444, LOC104809446,
LOC104809449, LOC104809452, LOC104809453, LOC104809457, LOC104809474, LOC104809476, LOC104809491, LOC104809493, LOC104809499, LOC104809513, LOC104809537, LOC104809541, LOC104809542, LOC104809548, LOC104809551, LOC104809569, LOC104809576, LOC104809587, LOC104809591, LOC104809639, LOC104809660, LOC104809661, LOC104809662, LOC104809664, LOC104809673,
LOC104809683, LOC104809691, LOC104809695, LOC104809707, LOC104809708, LOC104809714, LOC104809738, LOC104809739, LOC104809759, LOC104809760, LOC104809761, LOC104809762, LOC104809769, LOC104809771, LOC104809773, LOC104809779, LOC104809783, LOC104809808, LOC104809818, LOC104809834, LOC104809836, LOC104809839, LOC104809847, LOC104809850, LOC104809858,
LOC104809861, LOC104809891, LOC104809906, LOC104809922, LOC104809939, LOC104809943, LOC104809983, LOC104809988, LOC104809994, LOC104809996, LOC104809999, LOC104810007, LOC104810025, LOC104810026, LOC104810034, LOC104810036, LOC104810039, LOC104810040, LOC104810044, LOC104810051, LOC104810061, LOC104810065, LOC104810066, LOC104810107, LOC104810128,
LOC104810130, LOC104810140, LOC104810150, LOC104810156, LOC104810161, LOC104810169, LOC104810170, LOC104810177, LOC104810189, LOC104810198, LOC104810207, LOC104810213, LOC104810236, LOC104810247, LOC104810253, LOC104810256, LOC104810275, LOC104810291, LOC104810297, LOC104810298, LOC104810321, LOC104810330, LOC104810388, LOC104810394, LOC104810401,
LOC104810418, LOC104810420, LOC104810439, LOC104810442, LOC104810445, LOC104810481, LOC104810494, LOC104810542, LOC104810580, LOC104810581, LOC104810586, LOC104810588, LOC104810593, LOC104810594, LOC104810603, LOC104810604, LOC104810606, LOC104810609, LOC104810610, LOC104810617, LOC104810619, LOC104810623, LOC104810635, LOC104810643, LOC104810649,
LOC104810670, LOC104810675, LOC104810676, LOC104810695, LOC104810732, LOC104810740, LOC104810757, LOC104810758, LOC104810770, LOC104810771, LOC104810778, LOC104810795, LOC104810819, LOC104810820, LOC104810828, LOC104810829, LOC104810832, LOC104810873, LOC104810882, LOC104810889, LOC104810890, LOC104810895, LOC104810911, LOC104810930, LOC104810939,
LOC104810961, LOC104810977, LOC104811007, LOC104811009, LOC104811045, LOC104811076, LOC104811079, LOC104811089, LOC104811090, LOC104811098, LOC104811107, LOC104811112, LOC104811113, LOC104811134, LOC104811144, LOC104811148, LOC104811155, LOC104811176, LOC104811183, LOC104811194, LOC104811222, LOC104811227, LOC104811278, LOC104811292, LOC104811295,
LOC104811307, LOC104811309, LOC104811311, LOC104811314, LOC104811327, LOC104811335, LOC104811344, LOC104811361, LOC104811362, LOC104811383, LOC104811403, LOC104811413, LOC104811431, LOC104811464, LOC104811481, LOC104811499, LOC104811502, LOC104811514, LOC104811517, LOC104811521, LOC104811527, LOC104811583, LOC104811597, LOC104811623, LOC104811624,
LOC104811633, LOC104811635, LOC104811677, LOC104811683, LOC104811685, LOC104811689, LOC104811695, LOC104811697, LOC104811711, LOC104811730, LOC104811733, LOC104811734, LOC104811742, LOC104811743, LOC104811756, LOC104811760, LOC104811789, LOC104811797, LOC104811801, LOC104811803, LOC104811817, LOC104811825, LOC104811840, LOC104811846, LOC104811861,
LOC104811884, LOC104811885, LOC104811886, LOC104811887, LOC104811908, LOC104811912, LOC104811916, LOC104811956, LOC104811959, LOC104811975, LOC104812013, LOC104812034, LOC104812043, LOC104812091, LOC104812099, LOC104812124, LOC104812125, LOC104812128, LOC104812146, LOC104812154, LOC104812172, LOC104812182, LOC104812184, LOC104812241, LOC104812246,
LOC104812266, LOC104812269, LOC104812277, LOC104812293, LOC104812303, LOC104812321, LOC104812358, LOC104812361, LOC104812385, LOC104812386, LOC104812392, LOC104812393, LOC104812395, LOC104812400, LOC104812403, LOC104812422, LOC104812426, LOC104812443, LOC104812445, LOC104812462, LOC104812472, LOC104812489, LOC104812494, LOC104812495, LOC104812499,
LOC104812517, LOC104812519, LOC104812528, LOC104812545, LOC104812551, LOC104812562, LOC104812580, LOC104812590, LOC104812592, LOC104812601, LOC104812613, LOC104812617, LOC104812648, LOC104812681, LOC104812709, LOC104812711, LOC104812712, LOC104812725, LOC104812726, LOC104812727, LOC104812731, LOC104812735, LOC104812764, LOC104812781, LOC104812787,
LOC104812790, LOC104812832, LOC104812833, LOC104812855, LOC104812911, LOC104812931, LOC104812943, LOC104812945, LOC104812949, LOC104812953, LOC104812959, LOC104812964, LOC104812993, LOC104812999, LOC104813000, LOC104813014, LOC104813015, LOC104813048, LOC104813054, LOC104813078, LOC104813086, LOC104813087, LOC104813088, LOC104813097, LOC104813114
